Organism: Massilia aurea. Proteins placed by automatic annotation (unreviewed entries).

Sub-pathway: AMP from IMP
Step 1 of 2: adenylosuccinate synthase (EC 6.3.4.4). Genes: purA (NM04_24530, A0A422QE48), purA (HD842_002893, A0A7W9X1K0)
  IMP + L-aspartate + GTP = N(6)-(1,2-dicarboxyethyl)-AMP + GDP + phosphate + 2 H(+) [RHEA:15753]
Step 2 of 2: adenylosuccinate lyase (EC 4.3.2.2). Genes: NM04_01535 (A0A422QR84), HD842_003498 (A0A7W9X2L3)
  (2S)-2-[5-amino-1-(5-phospho-beta-D-ribosyl)imidazole-4-carboxamido]succinate = 5-amino-1-(5-phospho-beta-D-ribosyl)imidazole-4-carboxamide + fumarate [RHEA:23920]
  N(6)-(1,2-dicarboxyethyl)-AMP = fumarate + AMP [RHEA:16853]

Pathway: AMP biosynthesis via de novo pathway (purine metabolism) in Massilia aurea.
